Selenocysteinyl-tRNA(Sec) biosynthesis in Mycobacterium florentinum

Class: Aminoacyl-tRNA biosynthesis. Proteins placed by automatic annotation (unreviewed entries).

Sub-pathway: L-seryl-tRNA(Sec) from L-serine and tRNA(Sec)
Step 1 of 1: serine--tRNA ligase (EC 6.1.1.11). Genes: serS (AWC05_01610, A0A1X1TYH1)
  tRNA(Ser) + L-serine + ATP = L-seryl-tRNA(Ser) + AMP + diphosphate + H(+) [RHEA:12292]
  tRNA(Sec) + L-serine + ATP = L-seryl-tRNA(Sec) + AMP + diphosphate + H(+) [RHEA:42580]

Sub-pathway: selenocysteinyl-tRNA(Sec) from L-seryl-tRNA(Sec) (bacterial route)
Step 1 of 1: L-seryl-tRNA(Sec) selenium transferase (EC 2.9.1.1). Genes: selA (AWC05_21445, A0A1X1U5L1)
  L-seryl-tRNA(Sec) + selenophosphate + H(+) = L-selenocysteinyl-tRNA(Sec) + phosphate [RHEA:22728]
